Taurine and hypotaurine metabolism - Felis catus (domestic cat)
KEGG pathway fca00430
Organism: Felis catus (domestic cat) (Eukaryotes > Animals > Mammals > Carnivora)
Derived from the reference map by orthology, which does not show that the pathway is active here.
Class: Metabolism > Metabolism of other amino acids

[Reactions]
L-Cysteine => 3-Sulfino-L-alanine. L-Cysteine + Oxygen <=> 3-Sulfino-L-alanine (R00893, EC 1.13.11.20). Catalysed by cysteine dioxygenase: CDO1 (101090583).
L-Cysteate => Taurine. L-Cysteate <=> Taurine + CO2 (R01682, EC 4.1.1.15, 4.1.1.29). Catalysed by glutamate decarboxylase: GAD1 (493699), GAD2 (101082244), 101089901; sulfinoalanine decarboxylase / aspartate 1-decarboxylase: GADL1 (101090963), CSAD (101099732).
Taurine => 5-L-Glutamyl-taurine. (5-L-Glutamyl)-peptide + Taurine <=> Peptide + 5-L-Glutamyl-taurine (R01687, EC 2.3.2.2). Catalysed by gamma-glutamyltranspeptidase / glutathione hydrolase: GGT7 (101084698), GGT6 (101087792); gamma-glutamyltranspeptidase / glutathione hydrolase / leukotriene-C4 hydrolase: GGT1 (101081761), GGT5 (101082015).
Taurine => Taurocholate. Choloyl-CoA + Taurine <=> CoA + Taurocholate (R03720, EC 2.3.1.65). Catalysed by bile acid-CoA:amino acid N-acyltransferase: BAAT (101096116), ACNAT (101095691).
3-Sulfino-L-alanine => Hypotaurine. 3-Sulfino-L-alanine <=> Hypotaurine + CO2 (R02466, EC 4.1.1.15, 4.1.1.29). Catalysed by glutamate decarboxylase: GAD1, GAD2, 101089901; sulfinoalanine decarboxylase / aspartate 1-decarboxylase: GADL1, CSAD.
Hypotaurine => Taurine. Hypotaurine + NADPH + H+ + Oxygen <=> Taurine + NADP+ + H2O (R12959, EC 1.8.1.-). Catalysed by dimethylaniline monooxygenase (N-oxide forming) / hypotaurine monooxygenase: FMO2 (101086867), FMO1 (101087122), FMO3 (101089484), FMO4 (101089734), FMO5 (101092533), 101086441.
Cysteamine => Hypotaurine. Cysteamine + Oxygen <=> Hypotaurine (R02467, EC 1.13.11.19). Catalysed by cysteamine dioxygenase: ADO (101082264).

[Compounds on the reference map, across all species]
Pyruvate; Acetyl-CoA; L-Glutamate; 2-Oxoglutarate; Acetate; L-Alanine; Acetaldehyde; Sulfite; L-Cysteine; Acetyl phosphate; Taurine; L-Cysteate; Hypotaurine; Sulfoacetaldehyde; 3-Sulfino-L-alanine; Cysteamine; Taurocyamine; N-Phosphotaurocyamine; Taurocholate; 2-Hydroxyethanesulfonate; 5-L-Glutamyl-taurine; Aminoacetaldehyde; Sulfoacetate; Sulfoacetyl-CoA

[Related pathways]
Cysteine and methionine metabolism; Glutathione metabolism; Pyruvate metabolism; Sulfur metabolism

[References]
Cook AM and Denger K. Dissimilation of the C2 sulfonates. Arch Microbiol 179:1-6 (2002) doi:10.1007/s00203-002-0497-0
Laue H and Cook AM. Biochemical and molecular characterization of taurine:pyruvate aminotransferase from the anaerobe Bilophila wadsworthia. Eur J Biochem 267:6841-8 (2000) doi:10.1046/j.1432-1033.2000.01782.x
Ruff J et al. Sulphoacetaldehyde acetyltransferase yields acetyl phosphate: purification from Alcaligenes defragrans and gene clusters in taurine degradation. Biochem J 369:275-85 (2003) doi:10.1042/BJ20021455
Bruggemann C et al. Enzymes and genes of taurine and isethionate dissimilation in Paracoccus denitrificans. Microbiology 150:805-16 (2004) doi:10.1099/mic.0.26795-0
Denger K et al. Sulfoacetate generated by Rhodopseudomonas palustris from taurine. Arch Microbiol 182:254-8 (2004) doi:10.1007/s00203-004-0678-0
Denger K et al. Rhodococcus opacus expresses the xsc gene to utilize taurine as a carbon source or as a nitrogen source but not as a sulfur source. Microbiology 150:1859-67 (2004) doi:10.1099/mic.0.27077-0
Styp von Rekowski K et al. Isethionate as a product from taurine during nitrogen-limited growth of Klebsiella oxytoca TauN1. Arch Microbiol 183:325-30 (2005) doi:10.1007/s00203-005-0776-7
Jacobsen JG and Smith LH. Biochemistry and physiology of taurine and taurine derivatives. Physiol Rev 48:424-511 (1968) PMID:4297098
